Synthesis and degradation of ketone bodies in Allofranklinella schreckenbergeri
Subsystem of 1076744.3 (emmamglass/ProbioticsAndWomensHealth), a genome-scale metabolic model of Allofranklinella schreckenbergeri. It holds 3 reactions and 5 genes.
The model file names no subsystems; reactions are grouped by the subsystem or pathway that their identifiers have in BiGG, VMH, KEGG or MetaCyc, so a group may be only a fragment of its pathway.
Gene identifiers with a prefix, such as hyn:F9K07_12885, appear to be sequence matches in KEGG and can belong to other species.

1. 3-Hydroxybutanoate:Nad+ Oxidoreductase, Glyoxysome, EC 1.1.1.30
   (R)-3-Hydroxybutanoate + NAD <-> Acetoacetate + NADH + H+  (cytosol)
   Genes: hyn:F9K07_12885

2. Succinyl-Coa:Acetoacetate Coa-Transferase, EC 2.8.3.5
   Acetoacetate + Succinyl-CoA <-> Succinate + Acetoacetyl-CoA  (cytosol)
   Genes: vff:VITFI_CDS2235 or hpse:HPF_16475

3. Hydroxymethylglutaryl Coenzyme A Lyase, EC 4.1.3.4
   HMG-CoA -> Acetyl-CoA + Acetoacetate  (cytosol)
   Genes: sagu:CDO87_23420 or ctt:CtCNB1_0509